Clusters of the STRING functional association network
Organism: Bacteroides uniformis

Mostly uncharacterized, incl. Site of DNA damage, and Beta-lactamase: CUP61910.1, CUP63570.1, CUP69495.1, rbsK_1, CUP69542.1, CUP69564.1, CUP69591.1, CUP70731.1, marA, celD_3, CUP88764.1, CUP88780.1, CUP92935.1, CUP93030.1, ugpQ_3, ygjK_3, CUP93089.1, rafA_3, bglX_8, CUP93149.1, nylB, CUQ12640.1, CUQ28031.1, CUQ28043.1
Mixed, incl. Site of DNA damage, and Beta-lactamase: CUP61910.1, CUP63570.1, CUP69495.1, rbsK_1, CUP69542.1, CUP69564.1, CUP69591.1, CUP70731.1, marA, celD_3, CUP88764.1, CUP88780.1, nylB, CUQ12640.1, CUQ28031.1, CUQ28043.1
Mixed, incl. Site of DNA damage, and Beta-lactamase: CUP61910.1, CUP63570.1, CUP69495.1, rbsK_1, CUP69542.1, CUP69564.1, CUP69591.1, CUP70731.1, marA, nylB, CUQ12640.1
Mixed, incl. Ureide permease, and Site of DNA damage: CUP69495.1, rbsK_1, CUP69542.1, CUP69564.1, CUP69591.1
Mixed, incl. Cell killing, and 3-keto-disaccharide hydrolase: celD_3, CUP88764.1, CUP88780.1, CUQ28031.1, CUQ28043.1
Mixed, incl. Melibiase, and Trehalase: CUP93030.1, ugpQ_3, ygjK_3, CUP93089.1, rafA_3, bglX_8, CUP93149.1
Mixed, incl. Glycerophosphoryl diester phosphodiesterase family, and Thiamin diphosphate-binding fold: CUP24056.1, fklB_1, glyQS, bglB_1, yieL_1, CUP63494.1, CUP63519.1, CUP63546.1, CUP63588.1, glpK, dxs_1, tktA, glpR, ugpQ_1, ugpQ_2, uhpC, aqpZ2
Mixed, incl. Thiamin diphosphate-binding fold, and L-fucose isomerase, C-terminal: fklB_1, glyQS, bglB_1, yieL_1, CUP63494.1, CUP63519.1, CUP63546.1, CUP63588.1, dxs_1, tktA, glpR
Mixed, incl. Esterase-like, and Glycoside hydrolase, family 3, active site: bglB_1, yieL_1, CUP63494.1, CUP63519.1, CUP63546.1
DNA polymerase complex, and DNA polymerase alpha chain like domain: holA, dnaX_1, exoX, dnaE, dnaX_2
Glycerophosphoryl diester phosphodiesterase family, and Alditol catabolic process: CUP24056.1, glpK, ugpQ_1, ugpQ_2, aqpZ2
Starch and sucrose metabolism, and Sulfatase: yicI_1, rafA_1, eglS, CUP55382.1, CUP55426.1, celCCA, CUP63966.1, bglX_1, bglX_2, CUP67143.1, CUP67169.1, ltaS1, CUP67221.1, CUP67251.1, CUP67275.1, bglX_3, CUP67344.1, CUP67356.1, bglX_4, celD_2, CUP72342.1, CUP74619.1, bglX_5, CUP80235.1, rafA_2, bglX_7, celD_4, sacA, kojP, CUQ07369.1, CUQ07882.1, bglX_10, yicI_4, lgt, CUQ08135.1, CUQ08159.1, engD, CUQ09454.1, bglB_2, bglB_3, bglB_4, bglX_11, celA, bglB_5, bglX_12, bglB_6, bglX_13
Starch and sucrose metabolism: yicI_1, rafA_1, eglS, CUP55382.1, CUP55426.1, celCCA, CUP63966.1, bglX_1, bglX_2, bglX_4, celD_2, CUP72342.1, CUP74619.1, bglX_5, CUP80235.1, rafA_2, bglX_7, celD_4, sacA, kojP, CUQ07369.1, CUQ07882.1, bglX_10, yicI_4, lgt, CUQ08135.1, CUQ08159.1, engD, CUQ09454.1, bglB_2, bglB_3, bglB_4, bglX_11, celA, bglB_5, bglX_12, bglB_6, bglX_13
Starch and sucrose metabolism: yicI_1, rafA_1, eglS, CUP55382.1, CUP55426.1, celCCA, CUP63966.1, bglX_1, bglX_2, bglX_4, celD_2, CUP72342.1, CUP74619.1, bglX_5, CUP80235.1, rafA_2, bglX_7, celD_4, sacA, kojP, CUQ07369.1, CUQ07882.1, CUQ09454.1, bglB_2, bglB_3, bglB_4, bglX_11, celA, bglB_5, bglX_12, bglB_6, bglX_13
Fibronectin type III-like domain, and Glycoside hydrolase, family 5: eglS, celCCA, bglX_1, bglX_2, bglX_4, celD_2, CUP72342.1, bglX_5, bglX_7, celD_4, CUQ09454.1, bglB_2, bglB_3, bglB_4, bglX_11, celA, bglB_5, bglX_12, bglB_6, bglX_13
Fibronectin type III-like domain: bglX_1, bglX_2, bglX_5, bglX_7, bglB_2, bglB_3, bglB_4, bglX_11, bglB_5, bglX_12, bglB_6, bglX_13
Fibronectin type III-like domain: bglX_7, bglB_3, bglB_4, bglX_11, bglX_12, bglB_6, bglX_13
Glycoside hydrolase, family 5, and Cellulase, Ig-like domain: eglS, celCCA, celD_2, CUP72342.1, celA
Mixed, incl. Alpha-galactosidase activity, and Glycoside hydrolase family 65, N-terminal domain superfamily: yicI_1, rafA_1, CUP55382.1, CUP55426.1, CUP63966.1, CUP74619.1, CUP80235.1, rafA_2, sacA, kojP, CUQ07369.1, CUQ07882.1
Glycosyl-hydrolase 97 C-terminal, oligomerisation: CUP55382.1, CUP55426.1, CUP63966.1, CUP74619.1, CUQ07369.1, CUQ07882.1
Mixed, incl. OBG-type guanine nucleotide-binding (G) domain, and Beta-D-xylosidase: bglX_10, yicI_4, lgt, CUQ08135.1, CUQ08159.1, engD
Endodeoxyribonuclease complex, and Helix-hairpin-helix DNA-binding motif, class 1: ligA, uvrA_1, uvrB, ruvA, uvrA_2, ruvC, uvrC, ruvB
Mixed, incl. Glycoamylase-like, conserved domain, and Sulfatase, conserved site: CUP67251.1, CUP67275.1, bglX_3, CUP67344.1, CUP67356.1
Mixed, incl. Cellobiose 2-epimerase, and Glycosyl hydrolase family 26: CUP54593.1, CUP54616.1, yicJ, CUP54667.1, manA_1, manA_2, CUP55062.1, CUP55093.1, CUP55118.1, CUP55142.1, CUP55176.1, CUP55227.1, cah_1, btr_1, CUP55334.1, CUP72049.1, celD_1, yihS, CUP72276.1, CUP72310.1
Mixed, incl. Glycosyl hydrolase family 26, and Cellobiose 2-epimerase: CUP54593.1, CUP54616.1, yicJ, CUP54667.1, manA_1, manA_2, CUP55062.1, CUP55093.1, CUP55118.1, CUP55142.1, CUP55176.1, CUP55227.1, CUP72049.1, celD_1, yihS
Mixed, incl. Glycosyl hydrolase family 26, and IPT domain: manA_1, manA_2, CUP55062.1, CUP55093.1, CUP55118.1, CUP55142.1, CUP55227.1
Mixed, incl. Cellobiose 2-epimerase, and Mannoside phosphorylase: CUP54593.1, CUP54616.1, yicJ, CUP54667.1, CUP72049.1, celD_1, yihS
Mixed, incl. Glucan metabolic process, and Starch and sucrose metabolism: CUP21987.1, malP, CUP25959.1, mepA_1, pgmB, CUP26407.1, CUP36850.1, CUP36879.1, CUP36908.1, rssA_2, amy, glgB, lacZ_8, yciH, rex, ycgM, CUP78757.1, CUP78771.1, CUP78796.1, CUP78859.1, yvaA, malQ, CUP86749.1, susB, susC, susD, susE, susF, CUP97783.1, amyX, pulA, CUQ01600.1, CUQ01860.1, CUQ20167.1, CUQ20184.1, CUQ20199.1, CUQ20219.1, CUQ20238.1, CUQ20252.1, glgA1
Mixed, incl. Glucan metabolic process, and Hexosyltransferase activity: CUP21987.1, malP, CUP25959.1, mepA_1, pgmB, CUP26407.1, glgB, lacZ_8, yciH, rex, ycgM, CUP78757.1, CUP78771.1, CUP78796.1, CUP78859.1, yvaA, malQ, CUP86749.1, susB, susC, susD, susE, susF, CUP97783.1, amyX, pulA, CUQ01600.1, CUQ01860.1, CUQ20167.1, CUQ20184.1, CUQ20199.1, CUQ20219.1, CUQ20238.1, CUQ20252.1, glgA1
Mixed, incl. Glucan metabolic process, and Hexosyltransferase activity: CUP21987.1, malP, CUP25959.1, mepA_1, pgmB, CUP26407.1, glgB, lacZ_8, CUP78771.1, CUP78796.1, malQ, CUP86749.1, susB, susC, susD, susE, susF, CUP97783.1, amyX, pulA, CUQ01600.1, CUQ01860.1, CUQ20167.1, CUQ20184.1, CUQ20199.1, CUQ20219.1, CUQ20238.1, CUQ20252.1, glgA1
Glucan metabolic process, and Carbohydrate-binding-like fold: CUP21987.1, malP, CUP25959.1, glgB, lacZ_8, CUP78771.1, CUP78796.1, malQ, CUP86749.1, susB, susC, susD, susE, susF, CUP97783.1, amyX, pulA, CUQ01600.1, CUQ01860.1, CUQ20219.1, CUQ20238.1, CUQ20252.1, glgA1
Mixed, incl. Glycogen metabolic process, and alpha-1,4-glucosidase activity: CUP21987.1, malP, CUP25959.1, glgB, malQ, susB, pulA, CUQ01600.1, CUQ20219.1, CUQ20238.1, CUQ20252.1, glgA1
Glycogen metabolic process, and alpha-1,4-glucosidase activity: CUP25959.1, glgB, malQ, susB, pulA, CUQ01600.1, glgA1
Glycogen metabolic process, and Starch synthase catalytic domain: CUP21987.1, malP, CUQ20219.1, CUQ20238.1, CUQ20252.1
Starch catabolic process, and Alpha amylase, catalytic domain: lacZ_8, CUP78771.1, CUP78796.1, CUP86749.1, susC, susD, susE, susF, CUP97783.1, amyX, CUQ01860.1
Outer membrane protein SusF_SusE, and Cyclomaltodextrinase, N-terminal: susC, susD, susE, susF, CUP97783.1
Mixed, incl. CoA-binding, and Gfo/Idh/MocA-like oxidoreductase, C-terminal: yciH, rex, ycgM, CUP78757.1, CUP78859.1, yvaA
Mixed, incl. Domain of unknown function DUF4476, and Amylase activity: CUP36850.1, CUP36879.1, CUP36908.1, rssA_2, amy
Mixed, incl. Galactose metabolism, and Protein lipoylation: CUP26503.1, CUP41706.1, CUP41735.1, lacZ_1, CUP41784.1, lipB, lacZ_2, yghZ, CUP55476.1, glcK_1, uidA_1, lacZ_3, bgaA, lacZ_4, ygjK_1, lacZ_5, CUP66131.1, CUP66166.1, lacZ_6, ygjK_2, yihX, lacZ_7, bglK, lacZ_10, bga_2, nanK, CUP97565.1, cytR, ganB_1, lacZ_13, mro_3, galK, mro_4, lacZ_14, mro_5, lacZ_16, lipA, ptpA_3, CUQ17623.1, CUQ17639.1, glcK_2, CUQ17671.1, norV, lacZ_18
Galactose metabolism, and Glycoside hydrolase, family 37: CUP26503.1, CUP41706.1, CUP41735.1, lacZ_1, CUP41784.1, glcK_1, uidA_1, lacZ_3, bgaA, lacZ_4, ygjK_1, lacZ_5, CUP66131.1, CUP66166.1, lacZ_6, ygjK_2, yihX, lacZ_7, bglK, lacZ_10, bga_2, nanK, CUP97565.1, cytR, ganB_1, lacZ_13, mro_3, galK, mro_4, lacZ_14, mro_5, lacZ_16, lacZ_18
